OR4C6: predicted functional interactions
Reactome functional interaction network. Organism: Homo sapiens.

- OR4C6 has a predicted functional interaction (classifier score) with GPR146 (0.92), GPR160 (0.90), GPR174 (0.92).